Organism: Stachybotrys chartarum IBT 7711. Proteins placed by automatic annotation (unreviewed entries).

Sub-pathway: acetoacetate and fumarate from L-phenylalanine
Step 6 of 6: fumarylacetoacetase (EC 3.7.1.2). Genes: S7711_03408 (A0A084AY08)
  4-fumarylacetoacetate + H2O = acetoacetate + fumarate + H(+) [RHEA:10244]

Not placed at a step:
Other members. Genes: S7711_07224 (A0A084AGP7), S7711_03975 (A0A084AQZ5), S7711_03418 (A0A084AY20), S7711_06139 (A0A084B688)

Pathway: L-phenylalanine degradation (amino-acid degradation) in Stachybotrys chartarum IBT 7711.
